A KEGG organism pathway
Organism: Corynebacterium uberis (Prokaryotes > Bacteria > Actinomycetota > Corynebacterium)
Genes are placed on KEGG's reference pathway by orthology. The organism may not use every step.
Only part of this genome's gene assignments is listed here.

[Reactions]
  Chorismate <=> Isochorismate (R01717, EC 5.4.4.2). Catalysed by isochorismate synthase: LH390_01905, LH390_05110.
  (2S,3S)-2,3-Dihydro-2,3-dihydroxybenzoate => 2,3-Dihydroxybenzoate. (2S,3S)-2,3-Dihydro-2,3-dihydroxybenzoate + NAD+ <=> 2,3-Dihydroxybenzoate + NADH + H+ (R01505, EC 1.3.1.28). Catalysed by 2,3-dihydro-2,3-dihydroxybenzoate dehydrogenase: LH390_01915.
  2,3-Dihydroxybenzoate => Enterochelin. 6 ATP + 3 2,3-Dihydroxybenzoate + 3 L-Serine <=> Enterochelin + 6 AMP + 6 Diphosphate (R07644, EC 6.3.2.14). Catalysed by 2,3-dihydroxybenzoate---[aryl-carrier protein] ligase: LH390_01900; L-serine---[L-seryl-carrier protein] ligase: LH390_01850.

[Other genes on the map]
  LH390_08965: amino acid adenylation domain-containing protein [K04780; EC 6.2.1.66]

The pathway described above: Biosynthesis of siderophore group nonribosomal peptides - Corynebacterium uberis
KEGG pathway cuw01053
Class: Metabolism > Metabolism of terpenoids and polyketides
